Glycerophospholipid metabolism in Paenibacillus ferrarius

Class: Membrane lipid metabolism. Proteins placed by automatic annotation (unreviewed entries).

Member: glycerol-3-phosphate dehydrogenase [NAD(P)(+)] (EC 1.1.1.94); glycerol-3-phosphate dehydrogenase (NAD(+)) (EC 1.1.1.8). Genes: gpsA (BC351_17050, A0A1V4HSC5)
  sn-glycerol 3-phosphate + NAD(+) = dihydroxyacetone phosphate + NADH + H(+) [RHEA:11092]
  sn-glycerol 3-phosphate + NADP(+) = dihydroxyacetone phosphate + NADPH + H(+) [RHEA:11096]
Member: heptaprenylglyceryl phosphate synthase (EC 2.5.1.n9). Genes: pcrB (BC351_31450, A0A1V4HGA3)
  sn-glycerol 1-phosphate + all-trans-heptaprenyl diphosphate = 3-heptaprenyl-sn-glycero-1-phosphate + diphosphate [RHEA:33495]
